L-leucine degradation in Abrus precatorius

Class: Amino-acid degradation. Proteins placed by automatic annotation (unreviewed entries).

Sub-pathway: (S)-3-hydroxy-3-methylglutaryl-CoA from 3-isovaleryl-CoA
Step 2 of 3: methylcrotonoyl-CoA carboxylase (EC 6.4.1.4). Genes: LOC113858039 (A0A8B8KQW0)
  3-methylbut-2-enoyl-CoA + hydrogencarbonate + ATP = 3-methyl-(2E)-glutaconyl-CoA + ADP + phosphate + H(+) [RHEA:13589]
